Glycerophospholipid metabolism - Dermacoccus abyssi
KEGG pathway day00564
Organism: Dermacoccus abyssi (Prokaryotes > Bacteria > Actinomycetota > Dermacoccus)
The steps and any description are KEGG's general ones. This genome's genes are matched to them by orthology.
Class: Metabolism > Lipid metabolism

Reactions:
Phosphatidate => CDP-diacylglycerol. CTP + Phosphatidate <=> Diphosphate + CDP-diacylglycerol (R01799, EC 2.7.7.41). Catalysed by phosphatidate cytidylyltransferase: FV141_08690.
1,2-Diacyl-sn-glycerol => Phosphatidate. ATP + 1,2-Diacyl-sn-glycerol <=> ADP + Phosphatidate (R02240, EC 2.7.1.107). Catalysed by diacylglycerol kinase (ATP): FV141_01020.
sn-Glycero-3-phosphocholine => sn-Glycerol 3-phosphate + Choline. sn-Glycero-3-phosphocholine + H2O <=> Choline + sn-Glycerol 3-phosphate (R01030, EC 3.1.4.46). Catalysed by glycerophosphoryl diester phosphodiesterase: FV141_00875, FV141_02080, FV141_05860, FV141_08095.
sn-Glycerol 3-phosphate <=> Glycerone phosphate. sn-Glycerol 3-phosphate + NAD+ <=> Glycerone phosphate + NADH + H+ (R00842, EC 1.1.1.94). Catalysed by glycerol-3-phosphate dehydrogenase (NAD(P)+): FV141_08950.
1-Acyl-sn-glycerol 3-phosphate => Phosphatidate. Phosphatidate + CoA <=> 1-Acyl-sn-glycerol 3-phosphate + Acyl-CoA (R02241, EC 2.3.1.51). Catalysed by 1-acyl-sn-glycerol-3-phosphate acyltransferase: FV141_05510, FV141_06235.
sn-Glycerol 3-phosphate <=> Glycerone phosphate. sn-Glycerol 3-phosphate + NADP+ <=> Glycerone phosphate + NADPH + H+ (R00844, EC 1.1.1.94). Catalysed by glycerol-3-phosphate dehydrogenase (NAD(P)+): FV141_08950.
sn-Glycerol 3-phosphate <=> Glycerone phosphate. sn-Glycerol 3-phosphate + FAD <=> Glycerone phosphate + FADH2 (R00848, EC 1.1.5.3). Catalysed by glycerol-3-phosphate dehydrogenase: FV141_01855.
sn-Glycero-3-phosphoethanolamine => Ethanolamine + sn-Glycerol 3-phosphate. sn-Glycero-3-phosphoethanolamine + H2O <=> Ethanolamine + sn-Glycerol 3-phosphate (R01470, EC 3.1.4.46). Catalysed by glycerophosphoryl diester phosphodiesterase: FV141_00875, FV141_02080, FV141_05860, FV141_08095.
CDP-diacylglycerol => Phosphatidylglycerophosphate. CDP-diacylglycerol + sn-Glycerol 3-phosphate <=> CMP + Phosphatidylglycerophosphate (R01801, EC 2.7.8.5). Catalysed by CDP-diacylglycerol---glycerol-3-phosphate 3-phosphatidyltransferase: FV141_02425, pgsA (FV141_04960).
CDP-diacylglycerol + Phosphatidylglycerol => Cardiolipin. Phosphatidylglycerol + CDP-diacylglycerol <=> Cardiolipin + CMP (R02030, EC 2.7.8.41). Catalysed by cardiolipin synthase (CMP-forming): FV141_06280.

Compounds on the reference map, across all species:
Acyl-CoA; L-Serine; Acetaldehyde; sn-Glycerol 3-phosphate; Glycerone phosphate; Choline; Phosphatidylcholine; Ethanolamine; CDP-diacylglycerol; CDP-choline; Phosphatidylglycerol; Ethanolamine phosphate; Phosphatidylethanolamine; Phosphatidate; CDP-glycerol; CDP-ethanolamine; Choline phosphate; sn-Glycerol 1-phosphate; 1,2-Diacyl-sn-glycerol; sn-Glycero-3-phosphocholine; 1-Acyl-sn-glycerol 3-phosphate; 1-Phosphatidyl-D-myo-inositol; N-Methylethanolamine phosphate; sn-Glycero-3-phosphoethanolamine; Phosphatidyl-N-methylethanolamine; Acetylcholine; Phosphatidylserine; Acylglycerone phosphate; 1-Acylglycerophosphoinositol; L-Serine-phosphoethanolamine; Phosphatidylglycerophosphate; 2-Acyl-sn-glycerol 3-phosphate; 1-Acyl-sn-glycero-3-phosphocholine; 2-Acyl-sn-glycero-3-phosphocholine; Phosphatidyl-N-dimethylethanolamine; 1-Acyl-sn-glycero-3-phosphoethanolamine; 3-(O-Geranylgeranyl)-sn-glycerol 1-phosphate; 2,3-Bis-(O-geranylgeranyl)-sn-glycerol 1-phosphate; 2-Acyl-sn-glycero-3-phosphoethanolamine; 2-Acyl-sn-glycero-3-phosphoserine; Aminoacyl-phosphatidylglycerol; Cardiolipin; Triethanolamine; Diethanolamine; Phosphodimethylethanolamine; CDP-2,3-bis-(O-geranylgeranyl)-sn-glycerol; 1-Acyl-sn-glycero-3-phosphoserine; 1-Acyl-sn-glycero-3-phosphoglycerol; Monolysocardiolipin; Diacylglycerylhomoserine; Diacylglyceryl-N,N,N-trimethylhomoserine; 2,3-Bis-(O-geranylgeranyl)-sn-glycero-1-phospho-L-serine; 2,3-Bis-(O-phytanyl)-sn-glycerol 1-phosphate; Heptaprenylglyceryl phosphate; Heptaprenylglycerol; Diacetylheptaprenylglycerol

Related pathways:
Glycolysis / Gluconeogenesis; Glycine, serine and threonine metabolism; Glycerolipid metabolism; Inositol phosphate metabolism; Pyruvate metabolism
